Protein homeostasis > ubiquitin-proteasome system > ubiquitin-fold protein conjugation
Davidia involucrata, MapMan bin assignment (PLAZA 5.0)

Identifier: 19.2.2
Parent bin: Protein homeostasis > ubiquitin-proteasome system
Child terms with annotated genes: Protein homeostasis > ubiquitin-proteasome system > ubiquitin-fold protein conjugation > ubiquitin conjugation (ubiquitylation) (385); Protein homeostasis > ubiquitin-proteasome system > ubiquitin-fold protein conjugation > SUMO conjugation (sumoylation) (24); Protein homeostasis > ubiquitin-proteasome system > ubiquitin-fold protein conjugation > RUB/NEDD8 conjugation (neddylation) (13); Protein homeostasis > ubiquitin-proteasome system > ubiquitin-fold protein conjugation > MUB conjugation (18); Protein homeostasis > ubiquitin-proteasome system > ubiquitin-fold protein conjugation > UFM conjugation (6); Protein homeostasis > ubiquitin-proteasome system > ubiquitin-fold protein conjugation > URM conjugation (3); Protein homeostasis > ubiquitin-proteasome system > ubiquitin-fold protein conjugation > Cullin-based ubiquitylation complexes (210)

Protein homeostasis > ubiquitin-proteasome system > ubiquitin-fold protein conjugation > ubiquitin conjugation (ubiquitylation) (385):
Dinv01120, Dinv01369, Dinv01386, Dinv01582, Dinv02246, Dinv02389, Dinv02630, Dinv02655, Dinv02783, Dinv03436, Dinv03593, Dinv03612, Dinv04102, Dinv04312, Dinv04384, Dinv04814, Dinv05164, Dinv05202, Dinv05564, Dinv05884, Dinv06223, Dinv06408, Dinv06765, Dinv06970, Dinv07058,
Dinv07132, Dinv07410, Dinv07468, Dinv07541, Dinv07555, Dinv07727, Dinv07884, Dinv07944, Dinv08303, Dinv08432, Dinv08550, Dinv08866, Dinv08872, Dinv08878, Dinv09001, Dinv09245, Dinv09250, Dinv09258, Dinv09360, Dinv09490, Dinv09644, Dinv09747, Dinv10088, Dinv10219, Dinv10345,
Dinv10360, Dinv10474, Dinv10679, Dinv10976, Dinv11017, Dinv11044, Dinv11109, Dinv11142, Dinv11213, Dinv11261, Dinv11330, Dinv11383, Dinv11488, Dinv11520, Dinv11728, Dinv11760, Dinv11787, Dinv11865, Dinv11867, Dinv12142, Dinv12227, Dinv12319, Dinv12342, Dinv12343, Dinv12355,
Dinv12571, Dinv12742, Dinv12997, Dinv13125, Dinv13240, Dinv13310, Dinv13394, Dinv13516, Dinv13634, Dinv13686, Dinv13971, Dinv14100, Dinv14315, Dinv14384, Dinv14446, Dinv14745, Dinv14774, Dinv14776, Dinv14815, Dinv14954, Dinv14983, Dinv15128, Dinv15204, Dinv15447, Dinv15569,
Dinv15729, Dinv16139, Dinv16192, Dinv16269, Dinv16367, Dinv16655, Dinv16708, Dinv16765, Dinv16766, Dinv16833, Dinv16933, Dinv16982, Dinv16989, Dinv17034, Dinv17509, Dinv17628, Dinv17870, Dinv17897, Dinv18355, Dinv18656, Dinv18842, Dinv18843, Dinv18845, Dinv19002, Dinv19271,
Dinv19615, Dinv19928, Dinv19963, Dinv20018, Dinv20167, Dinv20220, Dinv20377, Dinv20378, Dinv20432, Dinv20679, Dinv20681, Dinv20696, Dinv20820, Dinv21357, Dinv21444, Dinv21834, Dinv21844, Dinv22028, Dinv22188, Dinv22261, Dinv22398, Dinv22400, Dinv22719, Dinv22796, Dinv22949,
Dinv22996, Dinv22997, Dinv23098, Dinv23194, Dinv23255, Dinv23317, Dinv23557, Dinv23562, Dinv23571, Dinv23646, Dinv23971, Dinv24055, Dinv24165, Dinv24167, Dinv24314, Dinv24588, Dinv24885, Dinv24968, Dinv25055, Dinv25226, Dinv25323, Dinv25338, Dinv25371, Dinv25502, Dinv25720,
Dinv25838, Dinv25998, Dinv26034, Dinv26268, Dinv26427, Dinv26666, Dinv26790, Dinv26889, Dinv26949, Dinv27041, Dinv27056, Dinv27057, Dinv27209, Dinv27211, Dinv28082, Dinv28176, Dinv28463, Dinv28475, Dinv28569, Dinv28653, Dinv28677, Dinv28826, Dinv28827, Dinv28936, Dinv28968,
Dinv28970, Dinv28982, Dinv29079, Dinv29245, Dinv29280, Dinv29282, Dinv29297, Dinv29390, Dinv29526, Dinv29727, Dinv29853, Dinv30055, Dinv30212, Dinv30532, Dinv30651, Dinv30819, Dinv31016, Dinv31086, Dinv31227, Dinv31334, Dinv31443, Dinv31445, Dinv31481, Dinv31593, Dinv31740,
Dinv31763, Dinv31764, Dinv31778, Dinv31791, Dinv31861, Dinv31965, Dinv31966, Dinv31976, Dinv32035, Dinv32042, Dinv32330, Dinv32423, Dinv32436, Dinv32503, Dinv32617, Dinv32754, Dinv32795, Dinv32796, Dinv32874, Dinv32973, Dinv33049, Dinv33111, Dinv33122, Dinv33418, Dinv33509,
Dinv33511, Dinv33526, Dinv33534, Dinv33536, Dinv33538, Dinv33809, Dinv33983, Dinv34000, Dinv34118, Dinv34146, Dinv34154, Dinv34211, Dinv34235, Dinv34361, Dinv34463, Dinv34471, Dinv34613, Dinv34634, Dinv35005, Dinv35022, Dinv35041, Dinv35042, Dinv35118, Dinv35193, Dinv35335,
Dinv35360, Dinv35616, Dinv35738, Dinv35740, Dinv35750, Dinv35885, Dinv36029, Dinv36039, Dinv36095, Dinv36269, Dinv36334, Dinv36490, Dinv36674, Dinv37150, Dinv37184, Dinv37189, Dinv37248, Dinv37271, Dinv37278, Dinv37279, Dinv37288, Dinv37355, Dinv37368, Dinv37400, Dinv37532,
Dinv37616, Dinv37675, Dinv37827, Dinv38062, Dinv38336, Dinv38349, Dinv38395, Dinv38478, Dinv38505, Dinv38676, Dinv38713, Dinv38739, Dinv38765, Dinv38814, Dinv38918, Dinv38995, Dinv39210, Dinv39369, Dinv39374, Dinv39380, Dinv39462, Dinv39938, Dinv39943, Dinv40016, Dinv40034,
Dinv40117, Dinv40143, Dinv40207, Dinv40261, Dinv40264, Dinv40334, Dinv40541, Dinv40550, Dinv40645, Dinv40714, Dinv40755, Dinv40863, Dinv41104, Dinv41209, Dinv41302, Dinv41303, Dinv41567, Dinv41946, Dinv42023, Dinv42092, Dinv42098, Dinv42102, Dinv42168, Dinv42371, Dinv42455,
Dinv42506, Dinv42593, Dinv42662, Dinv42665, Dinv42784, Dinv42938, Dinv42980, Dinv43119, Dinv43162, Dinv43317, Dinv43318, Dinv43450, Dinv43493, Dinv43559, Dinv43591, Dinv43835, Dinv43842, Dinv43869, Dinv43934, Dinv43986, Dinv43996, Dinv44025, Dinv44172, Dinv44203, Dinv44352,
Dinv44371, Dinv44439, Dinv44455, Dinv44481, Dinv44606, Dinv44812, Dinv44815, Dinv44876, Dinv44904, Dinv44940

Protein homeostasis > ubiquitin-proteasome system > ubiquitin-fold protein conjugation > SUMO conjugation (sumoylation) (24):
Dinv39748, Dinv31583, Dinv26848, Dinv35932, Dinv04554, Dinv35726, Dinv30017, Dinv22238, Dinv43868, Dinv11753, Dinv39281, Dinv19190, Dinv38896, Dinv40791, Dinv23486, Dinv23167, Dinv32778, Dinv42035, Dinv27230, Dinv06399, Dinv37591, Dinv14944, Dinv08721, Dinv12669

Protein homeostasis > ubiquitin-proteasome system > ubiquitin-fold protein conjugation > RUB/NEDD8 conjugation (neddylation) (13):
Dinv38407 Dinv39386 Dinv23552 Dinv42398 Dinv39948 Dinv44492 Dinv42089 Dinv19580 Dinv20422 Dinv42470 Dinv25552 Dinv39712 Dinv37859

Protein homeostasis > ubiquitin-proteasome system > ubiquitin-fold protein conjugation > MUB conjugation (18):
- Dinv11481
- Dinv12287
- Dinv13056
- Dinv14103
- Dinv16958
- Dinv19648
- Dinv19740
- Dinv25358
- Dinv25639
- Dinv28345
- Dinv28745
- Dinv32551
- Dinv33005
- Dinv33314
- Dinv38867
- Dinv40906
- Dinv41941
- Dinv44731

Protein homeostasis > ubiquitin-proteasome system > ubiquitin-fold protein conjugation > UFM conjugation (6):
- Dinv07042
- Dinv11172
- Dinv22020
- Dinv26284
- Dinv27358
- Dinv44895

Protein homeostasis > ubiquitin-proteasome system > ubiquitin-fold protein conjugation > URM conjugation (3):
Dinv28502, Dinv32413, Dinv43747

Protein homeostasis > ubiquitin-proteasome system > ubiquitin-fold protein conjugation > Cullin-based ubiquitylation complexes (210):
Dinv38881, Dinv42226, Dinv26294, Dinv19734, Dinv43230, Dinv08564, Dinv19635, Dinv30807, Dinv33227, Dinv26316, Dinv24586, Dinv33012, Dinv38575, Dinv38186, Dinv18727, Dinv34861, Dinv41805, Dinv40479, Dinv34899, Dinv43057, Dinv35926, Dinv44473, Dinv43259, Dinv33823, Dinv35228,
Dinv43808, Dinv26905, Dinv11124, Dinv15986, Dinv30081, Dinv05295, Dinv34673, Dinv33879, Dinv09283, Dinv05849, Dinv34341, Dinv10374, Dinv22479, Dinv19775, Dinv30114, Dinv43883, Dinv21235, Dinv41147, Dinv08713, Dinv44154, Dinv33667, Dinv38256, Dinv12703, Dinv12683, Dinv15410,
Dinv04466, Dinv35421, Dinv37562, Dinv38301, Dinv32230, Dinv20422, Dinv30840, Dinv33920, Dinv31221, Dinv25552, Dinv23704, Dinv07011, Dinv14132, Dinv31042, Dinv32197, Dinv41935, Dinv16564, Dinv05243, Dinv05030, Dinv09537, Dinv31222, Dinv10065, Dinv31220, Dinv11259, Dinv01679,
Dinv37786, Dinv26838, Dinv09262, Dinv34953, Dinv12184, Dinv41267, Dinv41364, Dinv32490, Dinv21276, Dinv06534, Dinv13214, Dinv42398, Dinv32127, Dinv29477, Dinv34570, Dinv36165, Dinv26860, Dinv20225, Dinv07213, Dinv44395, Dinv23165, Dinv44144, Dinv27412, Dinv37565, Dinv04577,
Dinv29578, Dinv10556, Dinv01180, Dinv32244, Dinv43784, Dinv37553, Dinv36153, Dinv32960, Dinv11353, Dinv19204, Dinv38862, Dinv26644, Dinv36218, Dinv40893, Dinv30756, Dinv43231, Dinv06198, Dinv05307, Dinv19261, Dinv26049, Dinv07719, Dinv27307, Dinv38493, Dinv38197, Dinv14111,
Dinv14706, Dinv26920, Dinv43896, Dinv29635, Dinv33199, Dinv08834, Dinv36205, Dinv19777, Dinv32807, Dinv39270, Dinv31694, Dinv42869, Dinv32540, Dinv37427, Dinv39755, Dinv31058, Dinv05294, Dinv34164, Dinv31223, Dinv36204, Dinv07772, Dinv18303, Dinv44149, Dinv13951, Dinv09681,
Dinv21216, Dinv06627, Dinv31877, Dinv38361, Dinv15135, Dinv07797, Dinv40125, Dinv13029, Dinv06539, Dinv27597, Dinv27304, Dinv24457, Dinv08776, Dinv05076, Dinv26051, Dinv15798, Dinv33020, Dinv04061, Dinv14138, Dinv32543, Dinv31679, Dinv11914, Dinv40100, Dinv12702, Dinv19364,
Dinv15480, Dinv27260, Dinv41909, Dinv32031, Dinv29243, Dinv25778, Dinv37859, Dinv07009, Dinv38879, Dinv42841, Dinv24279, Dinv07005, Dinv07778, Dinv44148, Dinv28702, Dinv04899, Dinv04649, Dinv24276, Dinv07794, Dinv40122, Dinv28363, Dinv38272, Dinv32473, Dinv29680, Dinv29580,
Dinv13448, Dinv20345, Dinv38200, Dinv24459, Dinv38360, Dinv03207, Dinv44793, Dinv32966, Dinv44143, Dinv43822
